ANKRD46
Organism: Homo sapiens
Evidence: text mining, prediction, high-throughput screens or automatic expansion of pathway diagrams; not curated as such by hand
Identifier: Q86W74
Protein name: Ankyrin repeat domain-containing protein 46

Text-mined or predicted regulation:
1. Transcription factors without a cited paper, each regulates transcription of ANKRD46: CEBPA, E2F4, EGR1, ESR1, ETS1, FOS, FOXA1, FOXP1, GATA3, HIF1A, HNF4A, MITF, RUNX1, STAT1, TFAP2C [PAZAR, DoRothEA confidence D]; STAT3, TCF4 [ENCODE-proximal]; TERF2 [ReMap, DoRothEA confidence D]